Lipopolysaccharide Biosynthesis / Recycling in Sulfitobacter donghicola DSW 25 KCTC 12864 JCM 14565
Subsystem of EMBL GEMs Sulfitobacter donghicola DSW 25 KCTC 12864 JCM 14565, a genome-scale metabolic model of Sulfitobacter donghicola DSW 25 KCTC 12864 JCM 14565. It holds 15 reactions and 12 genes.
The model file names no subsystems; reactions are grouped by the subsystem or pathway that their identifiers have in BiGG, VMH, KEGG or MetaCyc, so a group may be only a fragment of its pathway.

reaction | equation | compartment | EC | gene rule | PMID
3-deoxy -D-manno-octulosonic -acid 8-phosphate synthase | D-Arabinose 5-phosphate + H2O + Phosphoenolpyruvate -> 3-Deoxy-D-manno-octulosonate 8-phosphate + Phosphate | cytosol | 2.5.1.55 | WP_025059807.1 | -
3-deoxy-manno-octulosonate-8-phosphatase | H2O + 3-Deoxy-D-manno-octulosonate 8-phosphate -> 3-Deoxy-D-manno-2-octulosonate + Phosphate | cytosol | 3.1.3.45 | - | -
3-deoxy-manno-octulosonate cytidylyltransferase | CTP + 3-Deoxy-D-manno-2-octulosonate -> CMP-3-deoxy-D-manno-octulosonate + Diphosphate | cytosol | 2.7.7.38 | WP_025057663.1 | -
3-deoxy-D-manno-octulosonic acid transferase | CMP-3-deoxy-D-manno-octulosonate + 2,3,2'3'-Tetrakis(beta-hydroxymyristoyl)-D-glucosaminyl-1,6-beta-D-glucosamine 1,4'-bisphosphate -> CMP + H+ + KDO-lipid IV(A) | cytosol | 2.4.99.12 | WP_025060254.1 | -
3-deoxy-D-manno-octulosonic acid transferase | CMP-3-deoxy-D-manno-octulosonate + KDO-lipid IV(A) -> CMP + H+ + KDO(2)-lipid IV(A) | cytosol | 2.4.99.13 | WP_025060254.1 | -
Endotoxin Synthesis (lauroyl transferase) | Dodecanoyl-ACP (n-C12:0ACP) + KDO(2)-lipid IV(A) -> Acyl carrier protein + KDO(2)-lipid IV(A) with laurate | cytosol | 2.3.1.241 | WP_025057927.1 | -
UDP-N-acetylglucosamine acyltransferase | (R)-3-Hydroxytetradecanoyl-[acyl-carrier protein] + UDP-N-acetyl-D-glucosamine <-> Acyl carrier protein + UDP-3-O-(3-hydroxytetradecanoyl)-N-acetylglucosamine | cytosol | 2.3.1.129 | WP_025060773.1 or (WP_025057844.1 and WP_025060773.1) | -
UDP-3-O-acetylglucosamine deacetylase | H2O + UDP-3-O-(3-hydroxytetradecanoyl)-N-acetylglucosamine -> Acetate + UDP-3-O-(3-hydroxytetradecanoyl)-D-glucosamine | cytosol | 3.5.1.108 | WP_025060218.1 | -
UDP-3-O-(3-hydroxymyristoyl)glucosamine acyltransferase | (R)-3-Hydroxytetradecanoyl-[acyl-carrier protein] + UDP-3-O-(3-hydroxytetradecanoyl)-D-glucosamine -> Acyl carrier protein + H+ + UDP-2,3-bis(3-hydroxytetradecanoyl)glucosamine | cytosol | 2.3.1.191 | WP_025060616.1 | -
Lipid A disaccaride synthase | 2,3-Bis(3-hydroxytetradecanoyl)-beta-D-glucosaminyl 1-phosphate + UDP-2,3-bis(3-hydroxytetradecanoyl)glucosamine -> H+ + Lipid A Disaccharide + UDP | cytosol | 2.4.1.182 | WP_037952312.1 | -
Tetraacyldisaccharide 4'kinase | ATP + Lipid A Disaccharide -> ADP + H+ + 2,3,2'3'-Tetrakis(beta-hydroxymyristoyl)-D-glucosaminyl-1,6-beta-D-glucosamine 1,4'-bisphosphate | cytosol | 2.7.1.130 | WP_081784034.1 | -
UDP-sugar hydrolase | H2O + UDP-2,3-bis(3-hydroxytetradecanoyl)glucosamine -> 2 H+ + 2,3-Bis(3-hydroxytetradecanoyl)-beta-D-glucosaminyl 1-phosphate + UMP | cytosol | 3.6.1.54 | - | -
Endotoxin Synthesis (myristoyl transferase) | KDO(2)-lipid IV(A) with laurate + Myristoyl-ACP (n-C14:0ACP) -> Acyl carrier protein + KDO(2)-lipid (A) | cytosol | 2.3.1.243 | - | -
Lipid A transport via ABC system (periplasm) | ATP [cytosol] + H2O [cytosol] + KDO(2)-lipid (A) [cytosol] -> ADP [cytosol] + H+ [cytosol] + Phosphate [cytosol] + KDO(2)-lipid (A) [periplasm] | several | - | WP_025058198.1 or WP_081784063.1 | -
Lipid A transport via vector (periplasm to extracellular) | KDO(2)-lipid (A) [periplasm] -> KDO(2)-lipid (A) [extracellular space] | several | - | - | -

Genes: WP_025057927.1, WP_025057663.1, WP_025059807.1, WP_025058198.1, WP_081784063.1, WP_037952312.1, WP_025060254.1, WP_081784034.1, WP_025060616.1, WP_025060773.1, WP_025057844.1, WP_025060218.1